Organism: Capsicum annuum
Source: MapMan bin assignment (PLAZA 5.0)

Polypeptide (2):
CAN.G411.50, CAN.G375.23

Receptor (2):
CAN.G504.67, CAN.G1980.2

MapMan bin: Phytohormone action > signalling peptides > NCRP (non-cysteine-rich-peptide) category > PIP/PIPL-peptide activity
Identifier: 11.10.1.1
Parent bin: Phytohormone action > signalling peptides > NCRP (non-cysteine-rich-peptide) category
Child terms with annotated genes: Phytohormone action > signalling peptides > NCRP (non-cysteine-rich-peptide) category > PIP/PIPL-peptide activity > PIP/PIPL-precursor polypeptide (2); Phytohormone action > signalling peptides > NCRP (non-cysteine-rich-peptide) category > PIP/PIPL-peptide activity > PIP/PIPL peptide receptor (RLK7) (2)
